Glycosylphosphatidylinositol-anchor biosynthesis in Fulmarus glacialis

Class: Glycolipid biosynthesis. Proteins placed by automatic annotation (unreviewed entries).

Other members. Genes: N327_04066 (A0A093IEJ1), N327_05605 (A0A093ITY4), N327_08854 (A0A093JA21), N327_04656 (A0A093JJA6), N327_01154 (A0A093LPA1)
